# Phosphotransferase system (PTS) - Streptomyces decoyicus
KEGG pathway sdw02060
Organism: Streptomyces decoyicus (Prokaryotes > Bacteria > Actinomycetota > Streptomyces)
The steps and any description are KEGG's general ones. This genome's genes are matched to them by orthology.
Class: Environmental Information Processing > Membrane transport

The phosphoenolpyruvate (PEP)-dependent phosphotransferase system (PTS) is a major mechanism used by bacteria for uptake of carbohydrates, particularly hexoses, hexitols, and disaccharides, where the source of energy is from PEP. The PTS consists of two general components, enzyme I (EI) and histidine phosphocarrier protein (HPr), and of membrane-bound sugar specific permeases (enzymes II). Each enzyme II (EII) complex consists of one or two hydrophobic integral membrane domains (domains C and D) and two hydrophilic domains (domains A and B). EII complexes may exist as distinct proteins or as a single multidomain protein. The PTS catalyzes the uptake of carbohydrates and their conversion into their respective phosphoesters during transport. There are four successive phosphoryl transfers in the PTS. Initial autophosphorylation of EI, using PEP as a substrate, is followed by transfer of the phosphoryl group from EI to HPr. EIIA catalyzes the self-phosphoryl transfer from HPr after which the phosphoryl group is transferred to histidine or cysteine residues of EIIB. The sugar is transported through the membrane-bound EIIC and is phosphorylated by the appropriate sugar-specific EIIB.

## Interactions and regulation (reference wiring, genes placed by orthology)
* Key: -> activation, -| inhibition, => induced expression, =| repressed expression, --- binding, -+- dissociation, ..> indirect effect, -/- lost interaction, ... state change.
* ptsP -> K7C20_27595 [ptsH] (phosphorylation)
* K7C20_27595 [ptsH] -> K7C20_04325 [crr]; K7C20_13795 [nagE]/K7C20_13800 [nagE]; K7C20_22045 [scrA]; the complex of K7C20_28115 [ulaA] + K7C20_28110 [ulaC]; K7C20_14445 [manP] (phosphorylation)
* K7C20_04325 [crr] is linked to D-Glucose 6-phosphate (relation type not given)
* K7C20_13795 [nagE]/K7C20_13800 [nagE] is linked to N-Acetyl-D-glucosamine 6-phosphate (relation type not given)
* K7C20_04325 [crr] is linked to Maltose 6'-phosphate/D-Glucose 6-phosphate (relation type not given)
* K7C20_22045 [scrA] is linked to Sucrose 6-phosphate (relation type not given)
* K7C20_04325 [crr] is linked to Arbutin 6-phosphate/Salicin 6-phosphate/6-Phospho-beta-D-glucosyl-(1,4)-D-glucose (relation type not given)
* K7C20_04325 [crr] is linked to N-Acetylmuramic acid 6-phosphate (relation type not given)
* K7C20_04325 [crr] is linked to alpha,alpha'-Trehalose 6-phosphate (relation type not given)
* K7C20_14445 [manP] -> D-Mannose 6-phosphate (phosphorylation)
* The complex of K7C20_28115 [ulaA] + K7C20_28110 [ulaC] is linked to L-Ascorbate 6-phosphate (relation type not given)
* K7C20_27595 [ptsH] -> K7C20_15750 [fruA] (phosphorylation)
* D-Glucose is linked to K7C20_04325 [crr] (relation type not given)
* pfkB is linked to beta-D-Fructose 1,6-bisphosphate (relation type not given)
* N-Acetyl-D-glucosamine is linked to K7C20_13795 [nagE]/K7C20_13800 [nagE] (relation type not given)
* Maltose/D-Glucose is linked to K7C20_04325 [crr] (relation type not given)
* Sucrose is linked to K7C20_22045 [scrA] (relation type not given)
* Arbutin/Salicin/Cellobiose is linked to K7C20_04325 [crr] (relation type not given)
* alpha,alpha-Trehalose is linked to K7C20_04325 [crr] (relation type not given)
* N-Acetylmuramate is linked to K7C20_04325 [crr] (relation type not given)
* D-Mannose -> K7C20_14445 [manP] (phosphorylation)
* Ascorbate is linked to the complex of K7C20_28115 [ulaA] + K7C20_28110 [ulaC] (relation type not given)

## Genes
* ptsP (K7C20_04330): phosphoenolpyruvate--protein phosphotransferase [K08483; EC 2.7.3.9]
* K7C20_27595: HPr family phosphocarrier protein [K02784]
* K7C20_04325: PTS glucose transporter subunit IIA [K02777; EC 2.7.1.-]
* K7C20_13795: PTS transporter subunit EIIC [K02804; EC 2.7.1.193]
* K7C20_13800: PTS transporter subunit EIIC [K02804; EC 2.7.1.193]
* K7C20_22045: PTS transporter subunit EIIC [K02810; EC 2.7.1.211]
* K7C20_14445: fructose-specific PTS transporter subunit EIIC [K25814; EC 2.7.1.191]
* K7C20_28110: PTS sugar transporter subunit IIA [K02821; EC 2.7.1.194]
* K7C20_28115: PTS ascorbate transporter subunit IIC [K03475]
* K7C20_15750: fructose-specific PTS transporter subunit EIIC [K02770; EC 2.7.1.202]
* pfkB (K7C20_15755): 1-phosphofructokinase [K00882; EC 2.7.1.56]
